Organism: Homo sapiens

Components:
PTBP3 (Polypyrimidine tract-binding protein 3, UniProt O95758)
PIP5KL1 (Phosphatidylinositol 4-phosphate 5-kinase-like protein 1, UniProt Q5T9C9)
PTBP2 (Polypyrimidine tract-binding protein 2, UniProt Q9UKA9)

hu.MAP: huMAP3_13796.1
Evidence: machine learning method evidence used in automatic assertion (ECO:0008004)

Complex: Predicted complex PIP5KL1-PTBP2-PTBP3
Complex Portal accession: CPX-24490